Carbohydrate metabolism > starch metabolism > granule initiation > initiation factor (PTST2)
Chenopodium quinoa, MapMan bin assignment (MapMan store resource 546)

Identifier: 3.2.1.1
Parent bin: Carbohydrate metabolism > starch metabolism > granule initiation

Genes assigned to this bin (2):
- aur62026269-ra
- aur62026459-ra
